A KEGG organism pathway
Organism: Bacillus anthracis H9401 (Prokaryotes > Bacteria > Bacilli > Bacillus)
Projected from a reference pathway through KEGG orthologs, so not all of it need apply to this organism.

## Genes
  H9401_1031: AMP-dependent synthetase and ligase [K01897; EC 6.2.1.3]
  H9401_4546: Long-chain-fatty-acid--CoA ligase [K01897; EC 6.2.1.3]
  H9401_4616: Isocitrate dehydrogenase [K00031; EC 1.1.1.42]
  H9401_2426: Hydroxymethylglutaryl-CoA lyase [K01640; EC 4.1.3.4]
  H9401_0806: Catalase [K03781; EC 1.11.1.6]
  H9401_1093: Catalase [K03781; EC 1.11.1.6]
  H9401_2890: Catalase [K03781; EC 1.11.1.6]
  H9401_3018: Catalase [K03781; EC 1.11.1.6]
  H9401_4906: Superoxide dismutase [K04565; EC 1.15.1.1]
  H9401_1398: Superoxide dismutase [K04564; EC 1.15.1.1]
  H9401_4292: Superoxide dismutase 1 [K04564; EC 1.15.1.1]
  H9401_5439: Superoxide dismutase 2 [K04564; EC 1.15.1.1]

The pathway described above: Peroxisome - Bacillus anthracis H9401
KEGG pathway bax04146
Class: Cellular Processes > Transport and catabolism
